RNA processing > RNA modification > tRNA maturation > A-to-I RNA editing > TAD2-TAD3 tRNA adenosine deaminase complex > component TAD3
Glycine max, MapMan bin assignment (MapMan store resource 533)

Identifier: 16.2.4.10.2.2
Parent bin: RNA processing > RNA modification > tRNA maturation > A-to-I RNA editing > TAD2-TAD3 tRNA adenosine deaminase complex

Genes assigned to this bin (1):
- LOC100789556 (tRNA-specific adenosine deaminase TAD3)
